A KEGG organism pathway
Organism: Plectropomus leopardus (leopard coralgrouper) (Eukaryotes > Animals > Fishes > other Teleostei)
Genes are placed on KEGG's reference pathway by orthology. The organism may not use every step.

Genes
* nradd (121945794): tumor necrosis factor receptor superfamily member 16 [K02583]
* ngfra (121957292): tumor necrosis factor receptor superfamily member 16 [K02583]
* ngfrb (121959045): tumor necrosis factor receptor superfamily member 16 [K02583]
* rca2.1 (121946496): membrane cofactor protein [K04007]
* chrna1 (121948693): acetylcholine receptor subunit alpha [K04803]
* 121954738: LOW QUALITY PROTEIN: acetylcholine receptor subunit alpha-like [K04803]
* ncam1b (121943235): neural cell adhesion molecule 1b isoform X1 [K06491]
* ncam3 (121945101): neural cell adhesion molecule 1 [K06491]
* ncam1a (121952613): neural cell adhesion molecule 1a isoform X1 [K06491]
* ncam2a (121962626): neural cell adhesion molecule 2-like [K06491]
* nectin4b (121951940): poliovirus receptor-related 4 [K06593]
* nectin4a (121961862): poliovirus receptor-related 4 [K06593]
* npc1 (121951346): NPC intracellular cholesterol transporter 1 [K12385]

Name of this pathway: Virion - Ebolavirus, Lyssavirus and Morbillivirus - Plectropomus leopardus (leopard coralgrouper)
KEGG pathway plep03265
Class: Genetic Information Processing > Information processing in viruses
